Nitrotoluene degradation - Sphaerospermopsis torques-reginae
KEGG pathway stoq00633
Organism: Sphaerospermopsis torques-reginae (Prokaryotes > Bacteria > Cyanobacteriota > Sphaerospermopsis)
The steps and any description are KEGG's general ones. This genome's genes are matched to them by orthology.
Only part of this genome's gene assignments is listed here.
Class: Metabolism > Xenobiotics biodegradation and metabolism

[Reactions]
* 2,4-Diamino-6-nitrotoluene <=> 2,4-Diamino-6-hydroxylaminotoluene (R08034, EC 1.12.99.6). Catalysed by uptake hydrogenase small subunit: K2F26_01760; uptake hydrogenase large subunit: K2F26_01765.
